MapMan bin: Lipid metabolism > fatty acid biosynthesis > citrate shuttle > cytosolic NAD-dependent malate dehydrogenase
Species: Physcomitrium patens
Database: MapMan bin assignment (PLAZA 5.0)
Identifier: 5.1.1.3
Parent bin: Lipid metabolism > fatty acid biosynthesis > citrate shuttle

Genes assigned to this bin (1):
- LOC112273839 (malate dehydrogenase, cytoplasmic)
